Pyridoxal 5'-phosphate salvage in Hymenobacter jeollabukensis

Class: Cofactor metabolism. Proteins placed by automatic annotation (unreviewed entries).

Sub-pathway: pyridoxal 5'-phosphate from pyridoxine 5'-phosphate
Step 1 of 1: pyridoxal 5'-phosphate synthase (EC 1.4.3.5). Genes: pdxH (FDY95_14110, A0A5R8WPK4)
  pyridoxine 5'-phosphate + O2 = pyridoxal 5'-phosphate + H2O2 [RHEA:15149]
  pyridoxamine 5'-phosphate + O2 + H2O = pyridoxal 5'-phosphate + H2O2 + NH4(+) [RHEA:15817]
